D-glycero-D-manno-heptose 7-phosphate biosynthesis in Prolixibacter bellariivorans

Class: Carbohydrate biosynthesis. Proteins placed by automatic annotation (unreviewed entries).

Sub-pathway: D-glycero-alpha-D-manno-heptose 7-phosphate and D-glycero-beta-D-manno-heptose 7-phosphate from sedoheptulose 7-phosphate
Step 1 of 1: D-sedoheptulose-7-phosphate isomerase (EC 5.3.1.28). Genes: gmhA (PbJCM13498_21740, A0A5M4B090)
  2 D-sedoheptulose 7-phosphate = D-glycero-alpha-D-manno-heptose 7-phosphate + D-glycero-beta-D-manno-heptose 7-phosphate [RHEA:27489]
